L-valine biosynthesis in Phyllobacterium sophorae

Class: Amino-acid biosynthesis. Proteins placed by automatic annotation (unreviewed entries).

Sub-pathway: L-valine from pyruvate
Step 1 of 4: acetolactate synthase (EC 2.2.1.6). Genes: CU103_04690 (A0A2P7BHF3), CU103_04685 (A0A2P7BHF5)
  2 pyruvate + H(+) = (2S)-2-acetolactate + CO2 [RHEA:25249]
Step 2 of 4: ketol-acid reductoisomerase (NADP(+)) (EC 1.1.1.86); ketol-acid reductoisomerase [NAD(P)(+)] (EC 1.1.1.383). Genes: ilvC (CU103_04745, A0A2P7BHI1)
  (2R)-2,3-dihydroxy-3-methylbutanoate + NADP(+) = (2S)-2-acetolactate + NADPH + H(+) [RHEA:22068]
  (2R,3R)-2,3-dihydroxy-3-methylpentanoate + NADP(+) = (S)-2-ethyl-2-hydroxy-3-oxobutanoate + NADPH + H(+) [RHEA:13493]
Step 3 of 4: dihydroxy-acid dehydratase (EC 4.2.1.9). Genes: ilvD (CU103_14055, A0A2P7BCF5), ilvD (CU103_02595, A0A2P7BLG5)
  (2R,3R)-2,3-dihydroxy-3-methylpentanoate = (S)-3-methyl-2-oxopentanoate + H2O [RHEA:27694]
  (2R)-2,3-dihydroxy-3-methylbutanoate = 3-methyl-2-oxobutanoate + H2O [RHEA:24809]
Step 4 of 4: branched-chain-amino-acid transaminase (EC 2.6.1.42). Genes: ilvE (CU103_11165, A0A2P7BDB7)
  L-isoleucine + 2-oxoglutarate = (S)-3-methyl-2-oxopentanoate + L-glutamate [RHEA:24801]
  L-valine + 2-oxoglutarate = 3-methyl-2-oxobutanoate + L-glutamate [RHEA:24813]
  L-leucine + 2-oxoglutarate = 4-methyl-2-oxopentanoate + L-glutamate [RHEA:18321]
